Pyrimidine synthesis in Prevotella aurantiaca JCM 15754
Subsystem of AGORA2 Prevotella aurantiaca JCM 15754, a genome-scale metabolic model of Prevotella aurantiaca JCM 15754, version 2.01. It holds 11 reactions and 14 genes.
Reactions are grouped by the subsystem they have in other AGORA2 strains.

reaction | equation | compartment | EC | gene rule | PMID
CBPS: Carbamoyl-Phosphate Synthase (Glutamine-Hydrolysing) | 2 ATP + L-glutamine + Water + Bicarbonate -> 2 ADP + Carbamoyl phosphate + L-glutamate + 2 proton + hydrogenphosphate | cytoplasm | 6.3.5.5 | JCM15754_RS01845 and JCM15754_RS01850 | -
ASPCT: aspartate carbamoyltransferase | L-aspartate + Carbamoyl phosphate -> N-Carbamoyl-L-aspartate + proton + hydrogenphosphate | cytoplasm | 2.1.3.2 | JCM15754_RS00015 or JCM15754_RS00010 | -
CTPS2: CTP Synthase (Glutamine) | ATP + L-glutamine + Water + UTP -> ADP + CTP + L-glutamate + 2 proton + hydrogenphosphate | cytoplasm | 6.3.4.2 | JCM15754_RS02110 | -
DHORD2: dihydoorotic acid dehydrogenase (quinone8) | (S)-dihydroorotate + Ubiquinone-8 -> Orotate + Ubiquinol-8 | cytoplasm | 1.3.5.2 | JCM15754_RS06110 and JCM15754_RS06115 | -
OROTPT: Orotidine-5-phosphate pyrophosphate phosphoribosyltransferase | Orotate + 5-Phospho-alpha-D-ribose 1-diphosphate -> Orotidine 5-phosphate + Diphosphate | cytoplasm | 2.4.2.10 | JCM15754_RS05225 | -
OMPDC: Orotidine-5-Phosphate Decarboxylase | proton + Orotidine 5-phosphate -> Carbon dioxide + UMP | cytoplasm | 4.1.1.23 | JCM15754_RS10595 | -
DHORD5: dihydroorotic acid (menaquinone-8) | (S)-dihydroorotate + Menaquinone 8 -> Menaquinol 8 + Orotate | cytoplasm | 1.3.5.2 | JCM15754_RS06115 and JCM15754_RS06110 | -
URIK1: Uridine Kinase (ATP:Uridine) | ATP + Uridine -> ADP + proton + UMP | cytoplasm | 2.7.1.213, 2.7.1.48 | JCM15754_RS04605 or JCM15754_RS10165 | -
URIK2: uridine kinase (GTP:Uridine) | GTP + Uridine -> GDP + proton + UMP | cytoplasm | 2.7.1.48 | JCM15754_RS10165 or JCM15754_RS04605 | -
URIK3: uridine kinase (ITP:Uridine) | ITP(3-) + Uridine -> proton + IDP(3-) + UMP | cytoplasm | 2.7.1.48 | JCM15754_RS04605 or JCM15754_RS10165 | -
YUMPS: yUMP synthetase | alpha-D-Ribose 5-phosphate + uracil <-> Water + Pseudouridine 5-phosphate | cytoplasm | 4.2.1.70 | (JCM15754_RS01595 and JCM15754_RS08335) or unknown genes and JCM15754_RS05075 and unknown gene) | -

Genes: JCM15754_RS00015, JCM15754_RS00010, JCM15754_RS01845, JCM15754_RS01850, JCM15754_RS02110, JCM15754_RS06110, JCM15754_RS06115, JCM15754_RS10595, JCM15754_RS05225, JCM15754_RS04605, JCM15754_RS10165, JCM15754_RS01595, JCM15754_RS08335, JCM15754_RS05075